Murein Biosynthesis in Shimwellia blattae DSM 4481 NBRC 105725
Subsystem of EMBL GEMs Shimwellia blattae DSM 4481 NBRC 105725, a genome-scale metabolic model of Shimwellia blattae DSM 4481 NBRC 105725. It holds 12 reactions and 11 genes.
The model file names no subsystems; reactions are grouped by the subsystem or pathway that their identifiers have in BiGG, VMH, KEGG or MetaCyc, so a group may be only a fragment of its pathway.

1. Murein D,D-carboxypeptidase (murein5p3p) (periplasm) (MDDCP5pp), EC 3.4.16.4
   H2O + Two linked disacharide pentapeptide and tripeptide murein units (uncrosslinked, middle of chain) → D-Alanine + Two linked disacharide tetrapeptide and tripeptide murein units (uncrosslinked, middle of chain)  (periplasm)
   Genes: WP_002439196.1 or WP_002439446.1 or WP_002439986.1 or WP_002442013.1

2. Murein L,D-carboxypeptidase (murein4p3p) (periplasm) (MLDCP2Bpp), EC 3.4.17.13
   H2O + Two linked disacharide tetrapeptide and tripeptide murein units (uncrosslinked, middle of chain) → D-Alanine + Two linked disacharide tripeptide murein units (uncrosslinked, middle of chain)  (periplasm)

3. Murein polymerizing transglycosylase (MPTG)
   2 Undecaprenyl-diphospho-N-acetylmuramoyl-(N-acetylglucosamine)-L-ala-D-glu-meso-2,6-diaminopimeloyl-D-ala-D-ala [cytosol] → 2 H+ [cytosol] + 2 Undecaprenyl diphosphate [cytosol] + Two linked disacharide pentapeptide murein units (uncrosslinked, middle of chain) [periplasm]
   Genes: WP_002442058.1 or WP_002444794.1 or WP_002463981.1 or (WP_002440213.1 and WP_002444794.1) or (WP_002440213.1 and WP_002463981.1)

4. Murein crosslinking transpeptidase 1A:(A2pm->D-ala) (periplasm) (MCTP1App)
   Two linked disacharide pentapeptide murein units (uncrosslinked, middle of chain) → D-Alanine + Two disacharide linked murein units, pentapeptide crosslinked tetrapeptide (A2pm->D-ala) (middle of chain)  (periplasm)
   Genes: WP_002439203.1 or WP_002440617.1 or WP_002444794.1 or WP_002463981.1 or WP_002464066.1

5. Murein D,D-carboxypeptidase (murein5px4p) (periplasm) (MDDCP1pp), EC 3.4.16.4
   H2O + Two disacharide linked murein units, pentapeptide crosslinked tetrapeptide (A2pm->D-ala) (middle of chain) → D-Alanine + Two disacharide linked murein units, tetrapeptide corsslinked tetrapeptide (A2pm->D-ala) (middle of chain)  (periplasm)
   Genes: WP_002439196.1 or WP_002439446.1 or WP_002439986.1 or WP_002442013.1

6. Murein L,D-carboxypeptidase (murein5px4p) (periplasm) (MLDCP1App), EC 3.4.17.13
   H2O + Two disacharide linked murein units, pentapeptide crosslinked tetrapeptide (A2pm->D-ala) (middle of chain) → D-Alanyl-D-alanine + Two disacharide linked murein units, tripeptide crosslinked tetrapeptide (A2pm->D-ala) (middle of chain)  (periplasm)

7. Murein crosslinking transpeptidase 1B:(A2pm->A2pm) (periplasm) (MCTP1Bpp)
   Two linked disacharide pentapeptide murein units (uncrosslinked, middle of chain) → D-Alanyl-D-alanine + Two disacharide linked murein units, pentapeptide corsslinked tripeptide (A2pm->A2pm) (middle of chain)  (periplasm)
   Genes: WP_002444794.1 or WP_002463981.1

8. Murein D,D-carboxypeptidase (murein5p5p) (periplasm) (MDDCP3pp), EC 3.4.16.4
   H2O + Two linked disacharide pentapeptide murein units (uncrosslinked, middle of chain) → D-Alanine + Two linked disacharide pentapeptide and tetrapeptide murein units (uncrosslinked, middle of chain)  (periplasm)
   Genes: WP_002439196.1 or WP_002439446.1 or WP_002439986.1 or WP_002442013.1

9. Murein D,D-carboxypeptidase (murein5p4p) (periplasm) (MDDCP4pp), EC 3.4.16.4
   H2O + Two linked disacharide pentapeptide and tetrapeptide murein units (uncrosslinked, middle of chain) → D-Alanine + Two linked disacharide tetrapeptide murein units (uncrosslinked, middle of chain)  (periplasm)
   Genes: WP_002439196.1 or WP_002439446.1 or WP_002439986.1 or WP_002442013.1

10. Murein polymerizing transglycosylase 2 (three linked units) (MPTG2)
   Undecaprenyl-diphospho-N-acetylmuramoyl-(N-acetylglucosamine)-L-ala-D-glu-meso-2,6-diaminopimeloyl-D-ala-D-ala [cytosol] + Two linked disacharide pentapeptide murein units (uncrosslinked, middle of chain) [periplasm] → H+ [cytosol] + Undecaprenyl diphosphate [cytosol] + Three linked disacharide pentapeptide murein units (uncrosslinked, middle of chain) [periplasm]
   Genes: WP_002442058.1 or WP_002444794.1 or WP_002463981.1 or (WP_002440213.1 and WP_002444794.1) or (WP_002440213.1 and WP_002463981.1)

11. Murein crosslinking transpeptidase 1A:(A2pm->D-ala) (periplasm) (MCTP2App)
   Three linked disacharide pentapeptide murein units (uncrosslinked, middle of chain) → 2 D-Alanine + Three disacharide linked murein units (pentapeptide crosslinked tetrapeptide (A2pm->D-ala) tetrapeptide corsslinked tetrapeptide (A2pm->D-ala)) (middle of chain)  (periplasm)
   Genes: WP_002439203.1 or WP_002440617.1 or WP_002444794.1 or WP_002463981.1 or WP_002464066.1

12. Murein D,D-carboxypeptidase (murein5px4px4p) (periplasm) (MDDCP2pp), EC 3.4.16.4
   H2O + Three disacharide linked murein units (pentapeptide crosslinked tetrapeptide (A2pm->D-ala) tetrapeptide corsslinked tetrapeptide (A2pm->D-ala)) (middle of chain) → D-Alanine + Three disacharide linked murein units (tetrapeptide crosslinked tetrapeptide (A2pm->D-ala) & tetrapeptide corsslinked tetrapeptide (A2pm->D-ala)) (middle of chain)  (periplasm)
   Genes: WP_002439196.1 or WP_002439446.1 or WP_002439986.1 or WP_002442013.1